Pathway: Bacterial secretion system - Sulfolobus acidocaldarius SUSAZ
KEGG pathway sacs03070
Organism: Sulfolobus acidocaldarius SUSAZ (Prokaryotes > Archaea > Thermoproteota > Sulfolobus)
Genes are placed on KEGG's reference pathway by orthology. The organism may not use every step.
Class: Environmental Information Processing > Membrane transport

[Genes]
SUSAZ_02590: preprotein translocase subunit SecY [K03076]
SUSAZ_06940: cell division protein FtsY [K03110]
SUSAZ_06260: signal recognition particle [K03106; EC 3.6.5.4]
SUSAZ_01300: twin-arginine translocation protein, TatA/E family subunit [K03116]
SUSAZ_01290: translocase [K03118]
